A KEGG organism pathway
Organism: Emticicia oligotrophica (Prokaryotes > Bacteria > Bacteroidota > Emticicia)
Genes are placed on KEGG's reference pathway by orthology. The organism may not use every step.
Only part of this genome's gene assignments is listed here.

Genes:
  Emtol_1827: Protein translocase subunit secA [K03070; EC 7.4.2.8]
  Emtol_1062: signal recognition particle protein [K03106; EC 3.6.5.4]
  Emtol_0242: outer membrane efflux protein [K12340]

Name of this pathway: Bacterial secretion system - Emticicia oligotrophica
KEGG pathway eol03070
Class: Environmental Information Processing > Membrane transport
